# Amino acid metabolism > biosynthesis > glutamate family > histidine > phosphoribosyl-formimino-AICAR-phosphate isomerase

Organism: Lactuca sativa
Source: MapMan bin assignment (PLAZA 5.0)

Genes assigned to this bin (1):
- Lsat_1_v5_gn_8_77140

Identifier: 4.1.1.2.4
Parent bin: Amino acid metabolism > biosynthesis > glutamate family > histidine
